Tetrahydrofolate biosynthesis in Vespula pensylvanica

Class: Cofactor biosynthesis. Proteins placed by automatic annotation (unreviewed entries).

Sub-pathway: 5,6,7,8-tetrahydrofolate from 7,8-dihydrofolate
Step 1 of 1: dihydrofolate reductase (EC 1.5.1.3). Genes: H0235_002103 (A0A834UDV7)
  (6S)-5,6,7,8-tetrahydrofolate + NADP(+) = 7,8-dihydrofolate + NADPH + H(+) [RHEA:15009]
